UMP biosynthesis via de novo pathway in Botrimarina mediterranea

Class: Pyrimidine metabolism. Proteins placed by automatic annotation (unreviewed entries).

Sub-pathway: (S)-dihydroorotate from bicarbonate
Step 1 of 3: carbamoyl-phosphate synthase (glutamine-hydrolyzing) (EC 6.3.5.5); glutaminase (EC 3.5.1.2). Genes: carA (Spa11_46370, A0A518KF39)
  hydrogencarbonate + L-glutamine + 2 ATP + H2O = carbamoyl phosphate + L-glutamate + 2 ADP + phosphate + 2 H(+) [RHEA:18633]
  L-glutamine + H2O = L-glutamate + NH4(+) [RHEA:15889]
Step 1 of 3: carbamoyl-phosphate synthase (glutamine-hydrolyzing) (EC 6.3.5.5); carbamoyl-phosphate synthase (ammonia) (EC 6.3.4.16). Genes: carB (Spa11_46380, A0A518KF43)
  hydrogencarbonate + L-glutamine + 2 ATP + H2O = carbamoyl phosphate + L-glutamate + 2 ADP + phosphate + 2 H(+) [RHEA:18633]
  hydrogencarbonate + NH4(+) + 2 ATP = carbamoyl phosphate + 2 ADP + phosphate + 2 H(+) [RHEA:18029]

Sub-pathway: UMP from orotate
Step 1 of 2: orotate phosphoribosyltransferase (EC 2.4.2.10). Genes: pyrE (Spa11_41350, A0A518KDN6)
  orotidine 5'-phosphate + diphosphate = orotate + 5-phospho-alpha-D-ribose 1-diphosphate [RHEA:10380]
Step 2 of 2: orotidine-5'-phosphate decarboxylase (EC 4.1.1.23). Genes: pyrF (Spa11_17360, A0A518K6X3)
  orotidine 5'-phosphate + H(+) = UMP + CO2 [RHEA:11596]

Not placed at a step:
Member. Genes: pyrD (Spa11_15810, A0A518K6G5)
  (S)-dihydroorotate + A = orotate + AH2 [RHEA:18073]
Other members. Genes: pyrB (Spa11_36530, A0A518KCB0)
